Pathway: DNA replication - Corynebacterium qintianiae
KEGG pathway cqn03030
Organism: Corynebacterium qintianiae (Prokaryotes > Bacteria > Actinomycetota > Corynebacterium)
Derived from the reference map by orthology, which does not show that the pathway is active here.
Class: Genetic Information Processing > Replication and repair

[Genes]
  G7Y29_07115: DNA polymerase III subunit epsilon [K02342; EC 2.7.7.7]
  G7Y29_00655: DNA polymerase III subunit epsilon [K02342; EC 2.7.7.7]
  G7Y29_03355: 3'-5' exoribonuclease [K02342; EC 2.7.7.7]
  G7Y29_04655: 3'-5' exonuclease [K02342; EC 2.7.7.7]
  G7Y29_04440: 3'-5' exonuclease [K02342; EC 2.7.7.7]
  dnaE (G7Y29_07175): DNA polymerase III subunit alpha [K02337; EC 2.7.7.7]
  G7Y29_00630: DNA polymerase III subunit gamma and tau [K02343; EC 2.7.7.7]
  G7Y29_00875: DNA polymerase III subunit delta' [K02341; EC 2.7.7.7]
  holA (G7Y29_08165): DNA polymerase III subunit delta [K02340; EC 2.7.7.7]
  dnaN (G7Y29_00010): DNA polymerase III subunit beta [K02338; EC 2.7.7.7]
  dnaB (G7Y29_10290): replicative DNA helicase [K02314; EC 5.6.2.3]
  G7Y29_07925: DNA primase [K02316; EC 2.7.7.101]
  G7Y29_08470: single-stranded DNA-binding protein [K03111]
  G7Y29_10320: single-stranded DNA-binding protein [K03111]
  G7Y29_07630: bifunctional RNase H/acid phosphatase [K22316; EC 3.1.26.4, 3.1.3.73]
  G7Y29_06875: ribonuclease HII [K03470; EC 3.1.26.4]
  polA (G7Y29_04925): DNA polymerase I [K02335; EC 2.7.7.7]
  ligA (G7Y29_04445): NAD-dependent DNA ligase LigA [K01972; EC 6.5.1.2]
